MapMan bin: Redox homeostasis > ascorbate-based redox regulation > ascorbate metabolism > L-galactose biosynthesis pathway > GDP-D-mannose-epimerase (GME)
Species: Davidia involucrata
Database: MapMan bin assignment (PLAZA 5.0)
Identifier: 10.5.6.1.4
Parent bin: Redox homeostasis > ascorbate-based redox regulation > ascorbate metabolism > L-galactose biosynthesis pathway

Genes assigned to this bin (4):
Dinv04729, Dinv10027, Dinv14069, Dinv44603
